A KEGG organism pathway
Organism: Lytechinus variegatus (green sea urchin) (Eukaryotes > Animals > other Deuterostomes > Echinoderms)
The steps and any description are KEGG's general ones. This genome's genes are matched to them by orthology.

Genes
121426211: SWI/SNF-related matrix-associated actin-dependent regulator of chromatin subfamily A member 5-like isoform X1 [K11654; EC 5.6.2.-]
baz1a (121419440): bromodomain adjacent to zinc finger domain protein 1A-like isoform X1 [K11655]
121416840: tyrosine-protein kinase BAZ1B-like [K11658]
baz2b (121410720): bromodomain adjacent to zinc finger domain protein 2B-like isoform X1 [K26167]
121427143: chromatin accessibility complex protein 1-like [K11656]
pole3 (121428701): DNA polymerase epsilon subunit 3-like [K02326; EC 2.7.7.7]
121413534: histone-binding protein RBBP4 [K10752]
121413594: histone-binding protein RBBP4 [K10752]
121430227: chromatin complexes subunit BAP18-like [K23406]
121427475: chromodomain-helicase-DNA-binding protein Mi-2 homolog isoform X1 [K11643; EC 5.6.2.-]
121430490: LOW QUALITY PROTEIN: histone deacetylase 1-like [K06067; EC 3.5.1.98]
121416135: methyl-CpG-binding domain protein 2-like isoform X1 [K11590]
121418581: metastasis-associated protein MTA3-like isoform X1 [K11660]
121415511: transcriptional repressor p66-beta-like isoform X1 [K23194]
121408526: uncharacterized protein LOC121408526 [K26454]
121424001: transcription activator BRG1-like isoform X1 [K11647; EC 5.6.2.-]
121424137: transcription activator BRG1-like [K11647; EC 5.6.2.-]
smarcb1 (121408752): SWI/SNF-related matrix-associated actin-dependent regulator of chromatin subfamily B member 1-like isoform X1 [K11648]
121412067: LOW QUALITY PROTEIN: SWI/SNF complex subunit SMARCC2-like [K11649]
121426632: SWI/SNF-related matrix-associated actin-dependent regulator of chromatin subfamily D member 1-like [K11650]
smarce1 (121411615): SWI/SNF-related matrix-associated actin-dependent regulator of chromatin subfamily E member 1-like [K11651]
121418579: actin, cytoskeletal 1A-like [K05692]
121420185: actin, cytoskeletal 1A-like [K05692]
121422427: actin-85C-like [K05692]
121422498: actin, cytoplasmic-like [K05692]
121422812: actin, cytoplasmic A3a-like [K05692]
121424881: actin, cytoskeletal [K05692]
121426328: actin-like [K05692]
121428312: actin, cytoskeletal 1A [K05692]
121428399: actin CyI, cytoplasmic [K05692]
121428519: actin-15B [K05692]
121429675: actin, clone 302-like [K05692]
121430760: actin CyI, cytoplasmic-like [K05692]
121431408: actin, clone 302-like [K05692]
121417198: actin-like protein 6B isoform X1 [K11652]
121408239: B-cell CLL/lymphoma 7 protein family member B-A-like [K25605]
121413540: AT-rich interactive domain-containing protein 1B-like isoform X1 [K11653]
121413602: AT-rich interactive domain-containing protein 1B-like isoform X1 [K11653]
121418601: zinc finger protein ubi-d4-like isoform X1 [K22198]
arid2 (121406383): LOW QUALITY PROTEIN: AT-rich interactive domain-containing protein 2-like [K11765]
pbrm1 (121410404): protein polybromo-1-like isoform X1 [K11757]
121407987: bromodomain-containing protein 7-like isoform X1 [K11723]
121418779: chromatin-remodeling ATPase INO80-like [K11665; EC 5.6.2.-]
121408730: INO80 complex subunit B-like [K11666]
121426443: INO80 complex subunit C-like [K11667]
121411639: INO80 complex subunit D-like isoform X1 [K11668]
121408356: INO80 complex subunit E-like [K11669]
mcrs1 (121425135): microspherule protein 1-like isoform X1 [K11674]
uchl5 (121428830): ubiquitin carboxyl-terminal hydrolase isozyme L5-like [K05610; EC 3.4.19.12]
ruvbl1 (121411734): ruvB-like 1 [K04499; EC 5.6.2.4]
121421009: ruvB-like 2 [K11338; EC 5.6.2.3]
actr5 (121428889): actin-related protein 5-like [K11672]
actr8 (121411041): actin-related protein 8-like isoform X1 [K11673]
yy1 (121419202): transcriptional repressor protein YY1-like [K09201]
121408782: helicase SRCAP-like isoform X1 [K11661; EC 5.6.2.-]
121424323: DNA methyltransferase 1-associated protein 1-like isoform X1 [K11324]
yeats4 (121427684): YEATS domain-containing protein 4-like [K11341]
121411052: vacuolar protein sorting-associated protein 72 homolog isoform X1 [K11664]
121405574: late histone H2A.2.2-like [K11251]
121406016: late histone H2A.L3-like [K11251]
121410623: late histone H2A.2.2-like [K11251]
121415254: histone H2A, embryonic [K11251]
121415255: histone H2A, embryonic [K11251]
121415256: histone H2A, embryonic [K11251]
121415268: histone H2A, embryonic [K11251]
121415269: histone H2A, embryonic [K11251]
121415270: histone H2A, embryonic [K11251]
121415289: histone H2A, embryonic [K11251]
121415290: histone H2A, embryonic [K11251]
121415291: histone H2A, embryonic [K11251]
121415292: histone H2A, embryonic [K11251]
121415293: histone H2A, embryonic [K11251]
121415294: histone H2A, embryonic [K11251]
121415295: histone H2A, embryonic-like [K11251]
121419349: late histone H2A.2.2 [K11251]
121419666: histone H2A-beta, sperm-like [K11251]
121419667: histone H2A-like [K11251]
121420400: late histone H2A.L3-like [K11251]
121422971: late histone H2A.L3 [K11251]
121427463: late histone H2A.1-like [K11251]
121431794: core histone macro-H2A.1-like [K11251]
121431800: histone H2A.V [K11251]
actr6 (121406087): actin-related protein 6-like [K11662]
121429502: zinc finger HIT domain-containing protein 1-like [K11663]
trrap (121426256): transformation/transcription domain-associated protein-like isoform X1 [K08874]
121415735: mortality factor 4-like protein 1 [K11339]
121415853: mortality factor 4-like protein 1 [K11339]
121431459: MRG/MORF4L-binding protein-like [K11343]
ing3 (121410298): inhibitor of growth protein 3-like [K11319]
121411617: enhancer of polycomb homolog 1-like [K11322]
meaf6 (121408756): chromatin modification-related protein MEAF6-like [K11344]
kat5 (121418470): histone acetyltransferase KAT5-like isoform X1 [K11304; EC 2.3.1.48]

This pathway is ATP-dependent chromatin remodeling - Lytechinus variegatus (green sea urchin).
KEGG pathway lvg03082
Class: Genetic Information Processing > Chromosome
